Organism: Simkania negevensis Z. Proteins placed by automatic annotation (unreviewed entries).

Sub-pathway: glutaryl-CoA from L-lysine
Step 6 of 6: dihydrolipoyllysine-residue succinyltransferase (EC 2.3.1.61). Genes: sucB (SNE_A11090, F8L870)
  N(6)-[(R)-dihydrolipoyl]-L-lysyl-[protein] + succinyl-CoA = N(6)-[(R)-S(8)-succinyldihydrolipoyl]-L-lysyl-[protein] + CoA [RHEA:15213]

Pathway: L-lysine degradation via saccharopine pathway (amino-acid degradation) in Simkania negevensis Z.
